# Tyrosine metabolism - Allostella humosa
KEGG pathway shum00350
Organism: Allostella humosa (Prokaryotes > Bacteria > Alphaproteobacteria > Allostella)
Projected from a reference pathway through KEGG orthologs, so not all of it need apply to this organism.
Class: Metabolism > Amino acid metabolism

Reactions:
- L-Tyrosine <=> 3-(4-Hydroxyphenyl)pyruvate. L-Tyrosine + 2-Oxoglutarate <=> 3-(4-Hydroxyphenyl)pyruvate + L-Glutamate (R00734, EC 2.6.1.1, 2.6.1.9). Catalysed by aspartate aminotransferase: STHU_26350, STHU_27490, aatA (STHU_42090); histidinol-phosphate aminotransferase: hisC (STHU_49330).
- 4-Maleylacetoacetate <=> 4-Fumarylacetoacetate (R03181, EC 5.2.1.2). Catalysed by maleylacetoacetate isomerase: STHU_30970.
- Tyramine => 4-Hydroxyphenylacetaldehyde. Tyramine + H2O + Oxygen <=> 4-Hydroxyphenylacetaldehyde + Ammonia + Hydrogen peroxide (R02382, EC 1.4.3.21, 1.4.3.4). Catalysed by monoamine oxidase: STHU_10950; primary-amine oxidase: STHU_23440.
- 3-Fumarylpyruvate => Pyruvate + Fumarate. 3-Fumarylpyruvate + H2O <=> Fumarate + Pyruvate (R01085, EC 3.7.1.20). Catalysed by fumarylpyruvate hydrolase: STHU_53640.
- 2,4-Dihydroxyhept-2-enedioate => Succinate semialdehyde. Succinate semialdehyde + Pyruvate <=> 2,4-Dihydroxyhept-2-enedioate (R01647, EC 4.1.2.52). Catalysed by 4-hydroxy-2-oxoheptanedioate aldolase: hpcH (STHU_31200).
- Succinate semialdehyde => Succinate. Succinate semialdehyde + NAD+ + H2O <=> Succinate + NADH + H+ (R00713, EC 1.2.1.16). Catalysed by succinate-semialdehyde dehydrogenase / glutarate-semialdehyde dehydrogenase: STHU_12840, gabD (STHU_17410), STHU_40340.
- Succinate semialdehyde => Succinate. Succinate semialdehyde + NADP+ + H2O <=> Succinate + NADPH + H+ (R00714, EC 1.2.1.16, 1.2.1.79). Catalysed by succinate-semialdehyde dehydrogenase / glutarate-semialdehyde dehydrogenase: STHU_12840, gabD, STHU_40340.
- Dopamine => 3,4-Dihydroxyphenylacetaldehyde. Dopamine + H2O + Oxygen <=> 3,4-Dihydroxyphenylacetaldehyde + Ammonia + Hydrogen peroxide (R04300, EC 1.4.3.21, 1.4.3.4). Catalysed by monoamine oxidase: STHU_10950; primary-amine oxidase: STHU_23440.
- 3-Methoxytyramine => 3-Methoxy-4-hydroxyphenylacetaldehyde. 3-Methoxytyramine + H2O + Oxygen <=> 3-Methoxy-4-hydroxyphenylacetaldehyde + Hydrogen peroxide + Ammonia (R04890, EC 1.4.3.4). Catalysed by monoamine oxidase: STHU_10950.
- L-Noradrenaline => 3,4-Dihydroxymandelaldehyde. L-Noradrenaline + H2O + Oxygen <=> 3,4-Dihydroxymandelaldehyde + Ammonia + Hydrogen peroxide (R02532, EC 1.4.3.4). Catalysed by monoamine oxidase: STHU_10950.
- L-Normetanephrine => 3-Methoxy-4-hydroxyphenylglycolaldehyde. L-Normetanephrine + H2O + Oxygen <=> 3-Methoxy-4-hydroxyphenylglycolaldehyde + Ammonia + Hydrogen peroxide (R04893, EC 1.4.3.4). Catalysed by monoamine oxidase: STHU_10950.
- L-Adrenaline => 3,4-Dihydroxymandelaldehyde. L-Adrenaline + H2O + Oxygen <=> 3,4-Dihydroxymandelaldehyde + Methylamine + Hydrogen peroxide (R02919, EC 1.4.3.4). Catalysed by monoamine oxidase: STHU_10950.
- L-Metanephrine => 3-Methoxy-4-hydroxyphenylglycolaldehyde. L-Metanephrine + H2O + Oxygen <=> 3-Methoxy-4-hydroxyphenylglycolaldehyde + Hydrogen peroxide + Methylamine (R04894, EC 1.4.3.4). Catalysed by monoamine oxidase: STHU_10950.
- (R)-3-(4-Hydroxyphenyl)lactate <=> 3-(4-Hydroxyphenyl)pyruvate. (R)-3-(4-Hydroxyphenyl)lactate + NAD+ <=> 3-(4-Hydroxyphenyl)pyruvate + NADH + H+ (R03337, EC 1.1.1.237). Catalysed by hydroxycarboxylate dehydrogenase B: STHU_18420, STHU_40300, STHU_51190.
- (R)-3-(4-Hydroxyphenyl)lactate <=> 3-(4-Hydroxyphenyl)pyruvate. (R)-3-(4-Hydroxyphenyl)lactate + NADP+ <=> 3-(4-Hydroxyphenyl)pyruvate + NADPH + H+ (R03339, EC 1.1.1.237). Catalysed by hydroxycarboxylate dehydrogenase B: STHU_18420, STHU_40300, STHU_51190.
- 3,4-Dihydroxyphenylethyleneglycol <=> 3,4-Dihydroxymandelaldehyde. 3,4-Dihydroxyphenylethyleneglycol + NAD+ <=> 3,4-Dihydroxymandelaldehyde + NADH + H+ (R04880, EC 1.1.1.1). Catalysed by S-(hydroxymethyl)glutathione dehydrogenase / alcohol dehydrogenase: STHU_22450, STHU_29960, adhC3 (STHU_47120); alcohol dehydrogenase, propanol-preferring: STHU_33500.
